Organism: Pseudoduganella lutea. Proteins placed by automatic annotation (unreviewed entries).

Member: cysteine desulfurase (EC 2.8.1.7). Genes: iscS (EWM63_20970, A0A4V0Z3Z5)
  (sulfur carrier)-H + L-cysteine = (sulfur carrier)-SH + L-alanine [RHEA:43892]

Pathway: iron-sulfur cluster biosynthesis (cofactor biosynthesis) in Pseudoduganella lutea.
